EMBL GEMs Nitratiruptor tergarcus DSM 16512: Inorganic Ion Transport and Metabolism
Organism: Nitratiruptor tergarcus DSM 16512
23 reactions and 18 genes.
The model file names no subsystems; reactions are grouped by the subsystem or pathway that their identifiers have in BiGG, VMH, KEGG or MetaCyc, so a group may be only a fragment of its pathway.

reaction | equation | compartment | EC | gene rule | PMID
CA2t3pp: Calcium (Ca+2) transport out via proton antiport (periplasm) | Calcium [cytosol] + H+ [periplasm] → H+ [cytosol] + Calcium [periplasm] | several | - | WP_084275788.1 | -
CAt6pp: Calcium / sodium antiporter (1:1) | Calcium [cytosol] + Sodium [periplasm] ⇌ Sodium [cytosol] + Calcium [periplasm] | several | - | WP_084275781.1 | -
CLt3_2pp: Chloride transport out via proton antiport (2:1) (periplasm) | H+ [cytosol] + 2 Chloride [periplasm] → 2 Chloride [cytosol] + H+ [periplasm] | several | - | - | -
COBALT2t3pp: Cobalt (Co+2) transport out via proton antiport (periplasm) | Co2+ [cytosol] + H+ [periplasm] → H+ [cytosol] + Co2+ [periplasm] | several | - | WP_084276111.1 | -
CU1Opp: Cuprous Oxidase (Cu+1) | 4 Cu+ + 4 H+ + O2 → 4 Cu2+ + 2 H2O | periplasm | 1.16.3 | WP_084275924.1 | -
CU2tpp: Copper transport in via permease (no H+) | Cu2+ [periplasm] → Cu2+ [cytosol] | several | - | - | -
MG2uabcpp: Magnesium (Mg+2) ABC transporter (ubtake, periplasm) | ATP [cytosol] + H2O [cytosol] + Magnesium [periplasm] → ADP [cytosol] + H+ [cytosol] + Magnesium [cytosol] + Phosphate [cytosol] | several | 3.6.3.2 | WP_084275261.1 | -
MN2t3pp: Manganese (Mn+2) transport out via proton antiport (periplasm) | Mn2+ [cytosol] + H+ [periplasm] → H+ [cytosol] + Mn2+ [periplasm] | several | - | WP_084276111.1 | -
NAt3pp: Sodium transport out via proton antiport (cytoplasm to periplasm) | Sodium [cytosol] + H+ [periplasm] → H+ [cytosol] + Sodium [periplasm] | several | - | WP_084275788.1 or WP_084276005.1 | -
NH4tpp: Ammonia reversible transport (periplasm) | Ammonium [periplasm] ⇌ Ammonium [cytosol] | several | - | WP_084275005.1 (can also be spontaneous) | -
NI2t3pp: Nickle (Ni+2) transport out via proton antiport (periplasm) | Nickel [cytosol] + H+ [periplasm] → H+ [cytosol] + Nickel [periplasm] | several | - | WP_084276111.1 | -
O2tpp: O2 transport via diffusion (periplasm) | O2 [periplasm] ⇌ O2 [cytosol] | several | - | none (spontaneous) | -
PIuabcpp: Phosphate transport via ABC system (uptake, periplasm) | ATP [cytosol] + H2O [cytosol] + Phosphate [periplasm] → ADP [cytosol] + H+ [cytosol] + 2 Phosphate [cytosol] | several | 3.6.3.27 | WP_084275970.1 and WP_084275974.1 and WP_084275976.1 and WP_084275978.1 | -
SO4t2pp: Sulfate transport in via proton symport (periplasm to cytoplasm) | H+ [periplasm] + Sulfate [periplasm] → H+ [cytosol] + Sulfate [cytosol] | several | - | - | -
CD2t3pp: Cadmium (Cd+2) transport out via proton antiport (periplasm) | Cadmium [cytosol] + H+ [periplasm] → H+ [cytosol] + Cadmium [periplasm] | several | - | WP_084276111.1 | -
CD2tpp: Cadmium (+2) transport in via permease (no H+) | Cadmium [periplasm] → Cadmium [cytosol] | several | - | - | -
FE2abcpp: Iron (II) transport via ABC system (periplasm) | ATP [cytosol] + H2O [cytosol] + Fe2+ [periplasm] → ADP [cytosol] + Fe2+ [cytosol] + H+ [cytosol] + Phosphate [cytosol] | several | - | WP_084275054.1 or WP_084276123.1 | -
FE2t3pp: Iron (Fe+2) transport out via proton antiport (periplasm) | Fe2+ [cytosol] + H+ [periplasm] → H+ [cytosol] + Fe2+ [periplasm] | several | - | WP_084276111.1 | -
FEROpp: Ferroxidase | 4 Fe2+ + 4 H+ + O2 → 4 Fe3+ + 2 H2O | periplasm | 1.16.3.1 | WP_084275924.1 | -
Kt2pp: Potassium transport in via proton symport (periplasm) | H+ [periplasm] + Potassium [periplasm] → H+ [cytosol] + Potassium [cytosol] | several | - | WP_084274828.1 or WP_084275991.1 | -
Kt3pp: Potassium transport out via proton antiport (periplasm) | Potassium [cytosol] + H+ [periplasm] → H+ [cytosol] + Potassium [periplasm] | several | - | WP_084275788.1 | -
ZN2t3pp: Zinc (Zn+2) transport out via proton antiport (periplasm) | Zinc [cytosol] + H+ [periplasm] → H+ [cytosol] + Zinc [periplasm] | several | - | WP_084276111.1 | -
ZNabcpp: Zinc (Zn+2) transport via ABC system (periplasm) | ATP [cytosol] + H2O [cytosol] + Zinc [periplasm] → ADP [cytosol] + H+ [cytosol] + Phosphate [cytosol] + Zinc [cytosol] | several | 3.6.3.5 | WP_084275265.1 and WP_084275266.1 and WP_084276566.1 | -

Genes: WP_084275788.1, WP_084275781.1, WP_084276111.1, WP_084275924.1, WP_084275054.1, WP_084276123.1, WP_084274828.1, WP_084275991.1, WP_084275261.1, WP_084276005.1, WP_084275005.1, WP_084275970.1, WP_084275974.1, WP_084275976.1, WP_084275978.1, WP_084275265.1, WP_084275266.1, WP_084276566.1